L-homocysteine biosynthesis in Pseudomonas abyssi

Class: Amino-acid biosynthesis. Proteins placed by automatic annotation (unreviewed entries).

Sub-pathway: L-homocysteine from S-adenosyl-L-homocysteine
Step 1 of 1: adenosylhomocysteinase (EC 3.13.2.1). Genes: ahcY (CNQ84_04690, A0A2A3MJY1), ahcY (ASB58_00175, A0A395R7Q0)
  S-adenosyl-L-homocysteine + H2O = L-homocysteine + adenosine [RHEA:21708]
